Organism: Chenopodium quinoa
Source: MapMan bin assignment (MapMan store resource 546)

Subunit alpha (1):
aur62011989-ra

Subunit beta (2):
aur62035403-ra, aur62041887-ra

MapMan bin: Amino acid metabolism > amino acid degradation > branched-chain amino acids > leucine > methylcrotonoyl-CoA carboxylase heterodimer
Identifier: 4.6.7.5.1
Parent bin: Amino acid metabolism > amino acid degradation > branched-chain amino acids > leucine
Child terms with annotated genes: Amino acid metabolism > amino acid degradation > branched-chain amino acids > leucine > methylcrotonoyl-CoA carboxylase heterodimer > subunit alpha (1); Amino acid metabolism > amino acid degradation > branched-chain amino acids > leucine > methylcrotonoyl-CoA carboxylase heterodimer > subunit beta (2)
